A KEGG organism pathway
Organism: Pseudomonas defluvii (Prokaryotes > Bacteria > other Gammaproteobacteria > Pseudomonas)
Genes are placed on KEGG's reference pathway by orthology. The organism may not use every step.
Only part of this genome's gene assignments is listed here.

[Genes]
  ligB (QEP73_07395): DNA ligase (NAD+) [K01972; EC 6.5.1.2]
  ligA (QEP73_12670): DNA ligase (NAD+) [K01972; EC 6.5.1.2]
  polA (QEP73_05765): DNA polymerase I [K02335; EC 2.7.7.7]
  mutY (QEP73_03340): A/G-specific adenine glycosylase [K03575; EC 3.2.2.31]
  ung (QEP73_23940): uracil-DNA glycosylase [K03648; EC 3.2.2.27]
  recJ (QEP73_10310): single-stranded-DNA-specific exonuclease [K07462; EC 3.1.-.-]
  mutM (QEP73_06690): formamidopyrimidine-DNA glycosylase [K10563; EC 3.2.2.23, 4.2.99.18]
  nth (QEP73_23575): endonuclease III [K10773; EC 3.2.2.-, 4.2.99.18]

This pathway is Base excision repair - Pseudomonas defluvii.
KEGG pathway pdeu03410
Class: Genetic Information Processing > Replication and repair
